Pathway: Glycolysis / Gluconeogenesis - Paraburkholderia sabiae
KEGG pathway psaa00010
Organism: Paraburkholderia sabiae (Prokaryotes > Bacteria > Betaproteobacteria > Paraburkholderia)
The steps and any description are KEGG's general ones. This genome's genes are matched to them by orthology.
Class: Metabolism > Carbohydrate metabolism

Glycolysis is the process of converting glucose into pyruvate and generating small amounts of ATP (energy) and NADH (reducing power). It is a central pathway that produces important precursor metabolites: six-carbon compounds of glucose-6P and fructose-6P and three-carbon compounds of glycerone-P, glyceraldehyde-3P, glycerate-3P, phosphoenolpyruvate, and pyruvate. Acetyl-CoA, another important precursor metabolite, is produced by oxidative decarboxylation of pyruvate. When the enzyme genes of this pathway are examined in completely sequenced genomes, the reaction steps of three-carbon compounds from glycerone-P to pyruvate form a conserved core module, which is found in almost all organisms and which sometimes contains operon structures in bacterial genomes. Gluconeogenesis is a synthesis pathway of glucose from noncarbohydrate precursors. It is essentially a reversal of glycolysis with minor variations of alternative paths.

Gluconeogenesis, oxaloacetate => fructose-6P (module M00003, complete in this genome)
(1) Oxaloacetate => Phosphoenolpyruvate. GTP + Oxaloacetate <=> GDP + Phosphoenolpyruvate + CO2 (R00431, EC 4.1.1.32). Catalysed by phosphoenolpyruvate carboxykinase (GTP): QEN71_00130. Alternatively: ITP + Oxaloacetate <=> IDP + Phosphoenolpyruvate + CO2 (R00726, EC 4.1.1.32). Catalysed by phosphoenolpyruvate carboxykinase (GTP): QEN71_00130.
(2) Phosphoenolpyruvate <=> 2-Phospho-D-glycerate. 2-Phospho-D-glycerate <=> Phosphoenolpyruvate + H2O (R00658, EC 4.2.1.11). Catalysed by enolase 1/2/3: eno (QEN71_05880), eno (QEN71_41500).
(3) 2-Phospho-D-glycerate <=> 3-Phospho-D-glycerate (R01518, EC 5.4.2.11). Catalysed by 2,3-bisphosphoglycerate-dependent phosphoglycerate mutase: gpmA (QEN71_01445); 2,3-bisphosphoglycerate-dependent phosphoglycerate mutase: QEN71_26800.
(4) 3-Phospho-D-glycerate <=> 3-Phospho-D-glyceroyl phosphate. ATP + 3-Phospho-D-glycerate <=> ADP + 3-Phospho-D-glyceroyl phosphate (R01512, EC 2.7.2.3). Catalysed by phosphoglycerate kinase: QEN71_02425.
(5) 3-Phospho-D-glyceroyl phosphate <=> D-Glyceraldehyde 3-phosphate. D-Glyceraldehyde 3-phosphate + Orthophosphate + NAD+ <=> 3-Phospho-D-glyceroyl phosphate + NADH + H+ (R01061, EC 1.2.1.12). Catalysed by glyceraldehyde 3-phosphate dehydrogenase (phosphorylating): gap (QEN71_27000).
(6) D-Glyceraldehyde 3-phosphate <=> Glycerone phosphate (R01015, EC 5.3.1.1). Catalysed by triosephosphate isomerase (TIM): tpiA (QEN71_24160), tpiA (QEN71_41505).
(7) Glycerone phosphate + D-Glyceraldehyde 3-phosphate <=> D-Fructose 1,6-bisphosphate. D-Fructose 1,6-bisphosphate <=> Glycerone phosphate + D-Glyceraldehyde 3-phosphate (R01068, EC 4.1.2.13). Catalysed by fructose-bisphosphate aldolase, class I: QEN71_13015; fructose-bisphosphate aldolase, class II: fba (QEN71_02435).
(8) D-Fructose 1,6-bisphosphate => D-Fructose 6-phosphate. D-Fructose 1,6-bisphosphate + H2O <=> D-Fructose 6-phosphate + Orthophosphate (R00762, EC 3.1.3.11). Catalysed by fructose-1,6-bisphosphatase I: QEN71_03770, QEN71_32770, QEN71_34110.

Pyruvate oxidation, pyruvate => acetyl-CoA (module M00307, complete in this genome)
(1) Pyruvate + Thiamin diphosphate => 2-(alpha-Hydroxyethyl)thiamine diphosphate. Pyruvate + Thiamin diphosphate <=> 2-(alpha-Hydroxyethyl)thiamine diphosphate + CO2 (R00014, EC 1.2.4.1). Catalysed by pyruvate dehydrogenase E1 component: aceE (QEN71_05725), mdeB (QEN71_23695), mdeB (QEN71_40215).
(2) 2-(alpha-Hydroxyethyl)thiamine diphosphate + Enzyme N6-(lipoyl)lysine <=> [Dihydrolipoyllysine-residue acetyltransferase] S-acetyldihydrolipoyllysine + Thiamin diphosphate (R03270, EC 1.2.4.1). Catalysed by pyruvate dehydrogenase E1 component: aceE, mdeB.
(3) [Dihydrolipoyllysine-residue acetyltransferase] S-acetyldihydrolipoyllysine <=> Acetyl-CoA + Enzyme N6-(dihydrolipoyl)lysine. Acetyl-CoA + Enzyme N6-(dihydrolipoyl)lysine <=> CoA + [Dihydrolipoyllysine-residue acetyltransferase] S-acetyldihydrolipoyllysine (R02569, EC 2.3.1.12). Catalysed by pyruvate dehydrogenase E2 component (dihydrolipoyllysine-residue acetyltransferase): aceF (QEN71_05730), QEN71_14125, aceF (QEN71_40205).
- Alternative to steps 1-3: Pyruvate => Acetyl-CoA. Pyruvate + CoA + NAD+ <=> Acetyl-CoA + CO2 + NADH + H+ (R00209, EC 1.2.1.104). Catalysed by pyruvate dehydrogenase E1 component: aceE, mdeB; dihydrolipoyl dehydrogenase: lpdA (QEN71_05735), QEN71_10420, lpdA (QEN71_23045), lpdA (QEN71_40200); pyruvate dehydrogenase E2 component (dihydrolipoyllysine-residue acetyltransferase): aceF, QEN71_14125.
(4) Enzyme N6-(dihydrolipoyl)lysine <=> Enzyme N6-(lipoyl)lysine. Enzyme N6-(dihydrolipoyl)lysine + NAD+ <=> Enzyme N6-(lipoyl)lysine + NADH + H+ (R07618, EC 1.8.1.4). Catalysed by dihydrolipoyl dehydrogenase: lpdA, QEN71_10420.

Glycolysis (Embden-Meyerhof pathway), glucose => pyruvate (module M00001, partly present)
(1) alpha-D-Glucose => alpha-D-Glucose 6-phosphate. ATP + alpha-D-Glucose <=> ADP + alpha-D-Glucose 6-phosphate (R01786, EC 2.7.1.2). Catalysed by glucokinase: QEN71_03320. Alternatively: Polyphosphate + alpha-D-Glucose <=> Polyphosphate + alpha-D-Glucose 6-phosphate (R02189, EC 2.7.1.63). Catalysed by polyphosphate glucokinase: QEN71_25965.
(2) alpha-D-Glucose 6-phosphate <=> D-Fructose 6-phosphate (R13199, EC 5.3.1.9). Catalysed by glucose-6-phosphate isomerase: pgi (QEN71_21930).
(3) D-Fructose 6-phosphate => D-Fructose 1,6-bisphosphate. Reaction R00756 or R05805. No gene is listed for this step.
(4) D-Fructose 1,6-bisphosphate <=> Glycerone phosphate + D-Glyceraldehyde 3-phosphate. Reaction R01068 (QEN71_13015, fba), as in step 7 of module M00003.
(5) Glycerone phosphate <=> D-Glyceraldehyde 3-phosphate. Reaction R01015 (tpiA), as in step 6 of module M00003.
(6) D-Glyceraldehyde 3-phosphate <=> 3-Phospho-D-glyceroyl phosphate. Reaction R01061 (gap), as in step 5 of module M00003.
(7) 3-Phospho-D-glyceroyl phosphate <=> 3-Phospho-D-glycerate. Reaction R01512 (QEN71_02425), as in step 4 of module M00003.
(8) 3-Phospho-D-glycerate <=> 2-Phospho-D-glycerate. Reaction R01518 (gpmA, QEN71_26800), as in step 3 of module M00003.
(9) 2-Phospho-D-glycerate <=> Phosphoenolpyruvate. Reaction R00658 (eno), as in step 2 of module M00003.
(10) Phosphoenolpyruvate => Pyruvate. ATP + Pyruvate <=> ADP + Phosphoenolpyruvate (R00200, EC 2.7.1.40). Catalysed by pyruvate kinase: pyk (QEN71_02430), pyk (QEN71_12195), pyk (QEN71_41430).

Further reactions
- alpha-D-Glucose <=> beta-D-Glucose (R01602, EC 5.1.3.3). Catalysed by aldose 1-epimerase: QEN71_00550, QEN71_25880, QEN71_27065, QEN71_38740.
- beta-D-Glucose => beta-D-Glucose 6-phosphate. ATP + beta-D-Glucose <=> ADP + beta-D-Glucose 6-phosphate (R01600, EC 2.7.1.2). Catalysed by glucokinase: QEN71_03320.
- beta-D-Glucose => beta-D-Glucose 6-phosphate. Polyphosphate + beta-D-Glucose <=> Polyphosphate + beta-D-Glucose 6-phosphate (R02187, EC 2.7.1.63). Catalysed by polyphosphate glucokinase: QEN71_25965.
- alpha-D-Glucose 6-phosphate <=> beta-D-Glucose 6-phosphate (R02739, EC 5.3.1.9). Catalysed by glucose-6-phosphate isomerase: pgi.
- alpha-D-Glucose 6-phosphate <=> beta-D-Fructose 6-phosphate (R02740, EC 5.3.1.9). Catalysed by glucose-6-phosphate isomerase: pgi.
- D-Glyceraldehyde 3-phosphate => 3-Phospho-D-glycerate. D-Glyceraldehyde 3-phosphate + NADP+ + H2O <=> 3-Phospho-D-glycerate + NADPH + H+ (R01058, EC 1.2.1.9). Catalysed by glyceraldehyde-3-phosphate dehydrogenase (NADP+): QEN71_35725, QEN71_41435.
- Pyruvate <=> Phosphoenolpyruvate. ATP + Pyruvate + H2O <=> AMP + Phosphoenolpyruvate + Orthophosphate (R00199, EC 2.7.9.2). Catalysed by pyruvate, water dikinase: ppsA (QEN71_06505).
- Acetate => Acetyl-CoA. ATP + Acetate + CoA <=> AMP + Diphosphate + Acetyl-CoA (R00235, EC 6.2.1.1). Catalysed by acetyl-CoA synthetase: QEN71_12400, QEN71_23705, acs (QEN71_23760).
- Acetaldehyde <=> Acetate. Acetaldehyde + NAD+ + H2O <=> Acetate + NADH + H+ (R00710, EC 1.2.1.3). Catalysed by aldehyde dehydrogenase (NAD+): QEN71_07095, QEN71_13660, QEN71_20190, QEN71_20435, QEN71_21065, QEN71_23575, QEN71_24920, QEN71_31875, QEN71_31960, QEN71_37075, QEN71_38170, QEN71_42020.
- Acetaldehyde <=> Acetate. Acetaldehyde + NADP+ + H2O <=> Acetate + NADPH + H+ (R00711, EC 1.2.1.-). Catalysed by aldehyde dehydrogenase: QEN71_00050.
- Ethanol <=> Acetaldehyde. Ethanol + NADP+ <=> Acetaldehyde + NADPH + H+ (R00746, EC 1.1.1.2). Catalysed by alcohol dehydrogenase (NADP+): QEN71_19855; alcohol dehydrogenase (NADP+): QEN71_08075.
- Ethanol <=> Acetaldehyde. Ethanol + NAD+ <=> Acetaldehyde + NADH + H+ (R00754, EC 1.1.1.1). Catalysed by S-(hydroxymethyl)glutathione dehydrogenase / alcohol dehydrogenase: QEN71_02555; alcohol dehydrogenase, propanol-preferring: QEN71_37205.
- D-Glucose 1-phosphate <=> alpha-D-Glucose 6-phosphate (R00959, EC 5.4.2.2). Catalysed by phosphomannomutase / phosphoglucomutase: QEN71_25410.
- Ethanol <=> Acetaldehyde. Ethanol + 2 Ferricytochrome c <=> 2 Ferrocytochrome c + Acetaldehyde + 2 H+ (R05198, EC 1.1.2.8). Catalysed by alcohol dehydrogenase (cytochrome c): QEN71_30170.
- Ethanol => Acetaldehyde. Ethanol + Ubiquinone <=> Acetaldehyde + Ubiquinol (R09479, EC 1.1.5.5). Catalysed by alcohol dehydrogenase (quinone), cytochrome c subunit: QEN71_08595.

Compounds on the reference map, across all species
Pyruvate; Acetyl-CoA; D-Glucose; Acetate; Oxaloacetate; Thiamin diphosphate; Phosphoenolpyruvate; Acetaldehyde; D-Fructose 6-phosphate; D-Glucose 1-phosphate; Glycerone phosphate; D-Glyceraldehyde 3-phosphate; (S)-Lactate; 3-Phospho-D-glycerate; beta-D-Glucose; 3-Phospho-D-glyceroyl phosphate; alpha-D-Glucose; D-Fructose 1,6-bisphosphate; Ethanol; 2-Phospho-D-glycerate; alpha-D-Glucose 6-phosphate; 2,3-Bisphospho-D-glycerate; beta-D-Glucose 6-phosphate; Salicin; 2-(alpha-Hydroxyethyl)thiamine diphosphate; Arbutin; Arbutin 6-phosphate; Salicin 6-phosphate; Enzyme N6-(lipoyl)lysine; Enzyme N6-(dihydrolipoyl)lysine; [Dihydrolipoyllysine-residue acetyltransferase] S-acetyldihydrolipoyllysine

Modules complete in this genome
- Glycolysis, core module involving three-carbon compounds (M00002)
- Gluconeogenesis, oxaloacetate => fructose-6P (M00003)
- Pyruvate oxidation, pyruvate => acetyl-CoA (M00307)

Related pathways
- Citrate cycle (TCA cycle); Pentose phosphate pathway; Starch and sucrose metabolism; Pyruvate metabolism; Propanoate metabolism; Carbon fixation by Calvin cycle
